Prephenate biosynthesis in Suttonella indologenes

Class: Metabolic intermediate biosynthesis. Proteins placed by automatic annotation (unreviewed entries).

Sub-pathway: prephenate from chorismate
Step 1 of 1: chorismate mutase (EC 5.4.99.5); prephenate dehydratase (EC 4.2.1.51). Genes: pheA (NCTC10717_00631, A0A380MKH2)
  chorismate = prephenate [RHEA:13897]
  prephenate + H(+) = 3-phenylpyruvate + CO2 + H2O [RHEA:21648]
